# Phosphatidylinositol signaling system - Homalodisca vitripennis (glassy-winged sharpshooter)
KEGG pathway hvi04070
Organism: Homalodisca vitripennis (glassy-winged sharpshooter) (Eukaryotes > Animals > Insects > other Insecta)
The steps and any description are KEGG's general ones. This genome's genes are matched to them by orthology.
Class: Environmental Information Processing > Signal transduction

[Reactions]
1D-myo-Inositol 3-phosphate => myo-Inositol. 1D-myo-Inositol 3-phosphate + H2O <=> myo-Inositol + Orthophosphate (R01187, EC 3.1.3.25). Catalysed by myo-inositol-1(or 4)-monophosphatase: 124360366, 124361445, 124361455, 124372724.
myo-Inositol + CDP-diacylglycerol => 1-Phosphatidyl-D-myo-inositol. CDP-diacylglycerol + myo-Inositol <=> CMP + 1-Phosphatidyl-D-myo-inositol (R01802, EC 2.7.8.11). Catalysed by CDP-diacylglycerol--inositol 3-phosphatidyltransferase: Pis (124354508).
1-Phosphatidyl-D-myo-inositol => 1,2-Diacyl-sn-glycerol + Inositol 1-phosphate. 1-Phosphatidyl-D-myo-inositol + H2O <=> Inositol 1-phosphate + 1,2-Diacyl-sn-glycerol (R03332, EC 3.1.4.11). Catalysed by phosphatidylinositol phospholipase C, gamma-1: sl (124358584); phosphatidylinositol phospholipase C, beta: Plc21C (124356652); phosphatidylinositol phospholipase C, epsilon: 124374291.
Inositol 1-phosphate => myo-Inositol. Inositol 1-phosphate + H2O <=> myo-Inositol + Orthophosphate (R01185, EC 3.1.3.25). Catalysed by myo-inositol-1(or 4)-monophosphatase: 124360366, 124361445, 124361455, 124372724.
1,2-Diacyl-sn-glycerol => Phosphatidate. ATP + 1,2-Diacyl-sn-glycerol <=> ADP + Phosphatidate (R02240, EC 2.7.1.107). Catalysed by diacylglycerol kinase (ATP): 124354361, rdgA (124357810), 124359916, 124362609.
Phosphatidate => CDP-diacylglycerol. CTP + Phosphatidate <=> Diphosphate + CDP-diacylglycerol (R01799, EC 2.7.7.41). Catalysed by phosphatidate cytidylyltransferase: Cds (124357371).
1-Phosphatidyl-D-myo-inositol => 1-Phosphatidyl-1D-myo-inositol 4-phosphate. ATP + 1-Phosphatidyl-D-myo-inositol <=> ADP + 1-Phosphatidyl-1D-myo-inositol 4-phosphate (R03361, EC 2.7.1.67). Catalysed by phosphatidylinositol 4-kinase A: Pi4KIIIalpha (124356814); phosphatidylinositol 4-kinase type 2: Pi4KIIalpha (124353053); phosphatidylinositol 4-kinase B: fwd (124362236).
1-Phosphatidyl-1D-myo-inositol 4-phosphate => 1-Phosphatidyl-D-myo-inositol 4,5-bisphosphate. ATP + 1-Phosphatidyl-1D-myo-inositol 4-phosphate <=> ADP + 1-Phosphatidyl-D-myo-inositol 4,5-bisphosphate (R03469, EC 2.7.1.68). Catalysed by 1-phosphatidylinositol-4-phosphate 5-kinase: 124355107, 124367135, 124369289.
1-Phosphatidyl-D-myo-inositol 4,5-bisphosphate => D-myo-Inositol 1,4,5-trisphosphate + 1,2-Diacyl-sn-glycerol. 1-Phosphatidyl-D-myo-inositol 4,5-bisphosphate + H2O <=> D-myo-Inositol 1,4,5-trisphosphate + 1,2-Diacyl-sn-glycerol (R03435, EC 3.1.4.11). Catalysed by phosphatidylinositol phospholipase C, gamma-1: sl; phosphatidylinositol phospholipase C, beta: Plc21C; phosphatidylinositol phospholipase C, epsilon: 124374291.
D-myo-Inositol 1,4,5-trisphosphate => 1D-myo-Inositol 1,4-bisphosphate. D-myo-Inositol 1,4,5-trisphosphate + H2O <=> 1D-myo-Inositol 1,4-bisphosphate + Orthophosphate (R03394, EC 3.1.3.56). Catalysed by inositol polyphosphate 5-phosphatase INPP5A: 5PtaseI (124359402).
1D-myo-Inositol 1,4-bisphosphate => myo-Inositol 4-phosphate. 1D-myo-Inositol 1,3,4-trisphosphate + H2O <=> D-myo-Inositol 3,4-bisphosphate + Orthophosphate (R03427, EC 3.1.3.57). Catalysed by inositol polyphosphate 1-phosphatase: Ipp (124368899).
myo-Inositol 4-phosphate => myo-Inositol. myo-Inositol 4-phosphate + H2O <=> myo-Inositol + Orthophosphate (R01186, EC 3.1.3.25). Catalysed by myo-inositol-1(or 4)-monophosphatase: 124360366, 124361445, 124361455, 124372724.
D-myo-Inositol 1,4,5-trisphosphate => 1D-myo-Inositol 1,3,4,5-tetrakisphosphate. ATP + D-myo-Inositol 1,4,5-trisphosphate <=> ADP + 1D-myo-Inositol 1,3,4,5-tetrakisphosphate (R03433, EC 2.7.1.127). Catalysed by 1D-myo-inositol-triphosphate 3-kinase: 124367696.
1D-myo-Inositol 1,3,4,5-tetrakisphosphate => 1D-myo-Inositol 1,3,4-trisphosphate. 1D-myo-Inositol 1,3,4,5-tetrakisphosphate + H2O <=> 1D-myo-Inositol 1,3,4-trisphosphate + Orthophosphate (R03430, EC 3.1.3.56). Catalysed by inositol polyphosphate 5-phosphatase INPP5A: 5PtaseI.
1D-myo-Inositol 1,3,4-trisphosphate => D-myo-Inositol 3,4-bisphosphate. 1D-myo-Inositol 1,4-bisphosphate + H2O <=> myo-Inositol 4-phosphate + Orthophosphate (R03393, EC 3.1.3.57). Catalysed by inositol polyphosphate 1-phosphatase: Ipp.
1D-myo-Inositol 1,3,4-trisphosphate => 1D-myo-Inositol 1,3,4,6-tetrakisphosphate. ATP + 1D-myo-Inositol 1,3,4-trisphosphate <=> ADP + 1D-myo-Inositol 1,3,4,6-tetrakisphosphate (R03429, EC 2.7.1.159). Catalysed by inositol-1,3,4-trisphosphate 5/6-kinase / inositol-tetrakisphosphate 1-kinase: 124358128.
1D-myo-Inositol 1,3,4,6-tetrakisphosphate => 1D-myo-Inositol 1,3,4,5,6-pentakisphosphate. ATP + 1D-myo-Inositol 1,3,4,6-tetrakisphosphate <=> ADP + 1D-myo-Inositol 1,3,4,5,6-pentakisphosphate (R03478, EC 2.7.1.140). Catalysed by inositol-polyphosphate multikinase: Ipk2 (124362587).
1D-myo-Inositol 1,3,4,5,6-pentakisphosphate => Phytic acid. Phytic acid + ADP <=> 1D-myo-Inositol 1,3,4,5,6-pentakisphosphate + ATP (R05202, EC 2.7.1.158). Catalysed by inositol-pentakisphosphate 2-kinase: Ipk1 (124369023).
Phytic acid => 1-Diphosinositol pentakisphosphate. ATP + Phytic acid <=> ADP + 1-Diphosinositol pentakisphosphate (R05799, EC 2.7.4.24). Catalysed by inositol-hexakisphosphate/diphosphoinositol-pentakisphosphate 1-kinase: l(1)G0196 (124369935).
1-Diphosinositol pentakisphosphate => 1D-myo-Inositol 1,5-bis(diphosphate) 2,3,4,6-tetrakisphosphate. ATP + 1-Diphosinositol pentakisphosphate <=> ADP + 1D-myo-Inositol 1,5-bis(diphosphate) 2,3,4,6-tetrakisphosphate (R10548, EC 2.7.4.21). Catalysed by inositol-hexakisphosphate 5-kinase: 124353545, Ip6k (124366295).
Phytic acid => 5-PP-InsP5. ATP + Phytic acid <=> ADP + 5-PP-InsP5 (R09087, EC 2.7.4.21). Catalysed by inositol-hexakisphosphate 5-kinase: 124353545, Ip6k.
5-PP-InsP5 => 1D-myo-Inositol 1,5-bis(diphosphate) 2,3,4,6-tetrakisphosphate. ATP + 5-PP-InsP5 <=> ADP + 1D-myo-Inositol 1,5-bis(diphosphate) 2,3,4,6-tetrakisphosphate (R08964, EC 2.7.4.24). Catalysed by inositol-hexakisphosphate/diphosphoinositol-pentakisphosphate 1-kinase: l(1)G0196.
1D-myo-Inositol 1,3,4,5-tetrakisphosphate => 1D-myo-Inositol 1,3,4,5,6-pentakisphosphate. ATP + 1D-myo-Inositol 1,3,4,5-tetrakisphosphate <=> ADP + 1D-myo-Inositol 1,3,4,5,6-pentakisphosphate (R10953, EC 2.7.1.151). Catalysed by inositol-polyphosphate multikinase: Ipk2.
D-myo-Inositol 1,4,5-trisphosphate => 1D-myo-Inositol 1,4,5,6-tetrakisphosphate. ATP + D-myo-Inositol 1,4,5-trisphosphate <=> ADP + 1D-myo-Inositol 1,4,5,6-tetrakisphosphate (R05800, EC 2.7.1.151). Catalysed by inositol-polyphosphate multikinase: Ipk2.
1D-myo-Inositol 1,4,5,6-tetrakisphosphate => 1D-myo-Inositol 1,3,4,5,6-pentakisphosphate. ATP + 1D-myo-Inositol 1,4,5,6-tetrakisphosphate <=> ADP + 1D-myo-Inositol 1,3,4,5,6-pentakisphosphate (R05801, EC 2.7.1.151). Catalysed by inositol-polyphosphate multikinase: Ipk2.
1-Phosphatidyl-D-myo-inositol 4,5-bisphosphate => 1-Phosphatidyl-1D-myo-inositol 4-phosphate. 1-Phosphatidyl-D-myo-inositol 4,5-bisphosphate + H2O <=> 1-Phosphatidyl-1D-myo-inositol 4-phosphate + Orthophosphate (R04404, EC 3.1.3.36). Catalysed by inositol polyphosphate 5-phosphatase INPP5B/F: 124358939; synaptojanin: Synj (124359647).
1-Phosphatidyl-1D-myo-inositol 4-phosphate => 1-Phosphatidyl-1D-myo-inositol 3,4-bisphosphate. ATP + 1-Phosphatidyl-1D-myo-inositol 4-phosphate <=> ADP + 1-Phosphatidyl-1D-myo-inositol 3,4-bisphosphate (R05795, EC 2.7.1.154). Catalysed by phosphatidylinositol-4-phosphate 3-kinase: 124358058; phosphoinositide-3-kinase regulatory subunit alpha/beta/delta: Pi3K21B (124369941).
1-Phosphatidyl-1D-myo-inositol 3-phosphate => 1-Phosphatidyl-D-myo-inositol. 1-Phosphatidyl-1D-myo-inositol 3-phosphate + H2O <=> 1-Phosphatidyl-D-myo-inositol + Orthophosphate (R03363, EC 3.1.3.67). Catalysed by phosphatidylinositol-3,4,5-trisphosphate 3-phosphatase and dual-specificity protein phosphatase PTEN: Pten (124362411).
1-Phosphatidyl-D-myo-inositol => 1-Phosphatidyl-1D-myo-inositol 3-phosphate. ATP + 1-Phosphatidyl-D-myo-inositol <=> ADP + 1-Phosphatidyl-1D-myo-inositol 3-phosphate (R03362, EC 2.7.1.137, 2.7.1.154). Catalysed by phosphatidylinositol 3-kinase: 124353736, 124353859; phosphatidylinositol-4-phosphate 3-kinase: 124358058; phosphoinositide-3-kinase regulatory subunit alpha/beta/delta: Pi3K21B.
1-Phosphatidyl-1D-myo-inositol 3-phosphate => 1-Phosphatidyl-1D-myo-inositol 3,5-bisphosphate. ATP + 1-Phosphatidyl-1D-myo-inositol 3-phosphate <=> ADP + 1-Phosphatidyl-1D-myo-inositol 3,5-bisphosphate (R05802, EC 2.7.1.150). Catalysed by 1-phosphatidylinositol-3-phosphate 5-kinase: 124355548, 124372780.
1-Phosphatidyl-1D-myo-inositol 3,5-bisphosphate => 1-Phosphatidyl-1D-myo-inositol 5-phosphate. 1-Phosphatidyl-1D-myo-inositol 3,5-bisphosphate + H2O <=> 1-Phosphatidyl-1D-myo-inositol 5-phosphate + Orthophosphate (R10928, EC 3.1.3.95). Catalysed by myotubularin-related protein 3/4: 124370023; myotubularin-related protein 6/7/8: Mtmr6 (124357775).
1-Phosphatidyl-1D-myo-inositol 5-phosphate => 1-Phosphatidyl-D-myo-inositol 4,5-bisphosphate. ATP + 1-Phosphatidyl-1D-myo-inositol 5-phosphate <=> ADP + 1-Phosphatidyl-D-myo-inositol 4,5-bisphosphate (R05803, EC 2.7.1.149). Catalysed by 1-phosphatidylinositol-5-phosphate 4-kinase: PIP4K (124362678).
1-Phosphatidyl-D-myo-inositol 4,5-bisphosphate => Phosphatidylinositol-3,4,5-trisphosphate. ATP + 1-Phosphatidyl-D-myo-inositol 4,5-bisphosphate <=> ADP + Phosphatidylinositol-3,4,5-trisphosphate (R04545, EC 2.7.1.153). Catalysed by phosphatidylinositol-4,5-bisphosphate 3-kinase catalytic subunit alpha/beta/delta: Pi3K92E (124366359); phosphoinositide-3-kinase regulatory subunit alpha/beta/delta: Pi3K21B.
Phosphatidylinositol-3,4,5-trisphosphate => 1-Phosphatidyl-D-myo-inositol 4,5-bisphosphate. Phosphatidylinositol-3,4,5-trisphosphate + H2O <=> 1-Phosphatidyl-D-myo-inositol 4,5-bisphosphate + Orthophosphate (R04513, EC 3.1.3.67). Catalysed by phosphatidylinositol-3,4,5-trisphosphate 3-phosphatase and dual-specificity protein phosphatase PTEN: Pten.
1-Phosphatidyl-D-myo-inositol 4,5-bisphosphate => 1-Phosphatidyl-1D-myo-inositol 5-phosphate. 1-Phosphatidyl-D-myo-inositol 4,5-bisphosphate + H2O <=> 1-Phosphatidyl-1D-myo-inositol 5-phosphate + Orthophosphate (R08981, EC 3.1.3.78). Catalysed by phosphatidylinositol-4,5-bisphosphate 4-phosphatase: 124353714.
Phosphatidylinositol-3,4,5-trisphosphate => 1-Phosphatidyl-1D-myo-inositol 3,4-bisphosphate. Phosphatidylinositol-3,4,5-trisphosphate + H2O <=> 1-Phosphatidyl-1D-myo-inositol 3,4-bisphosphate + Orthophosphate (R09827, EC 3.1.3.36). Catalysed by inositol polyphosphate 5-phosphatase INPP5B/F: 124358939; synaptojanin: Synj.
1-Phosphatidyl-1D-myo-inositol 4-phosphate => 1,2-Diacyl-sn-glycerol + 1D-myo-Inositol 1,4-bisphosphate. 1-Phosphatidyl-1D-myo-inositol 4-phosphate + H2O <=> 1D-myo-Inositol 1,4-bisphosphate + 1,2-Diacyl-sn-glycerol (R10952, EC 3.1.4.11). Catalysed by phosphatidylinositol phospholipase C, gamma-1: sl; phosphatidylinositol phospholipase C, beta: Plc21C; phosphatidylinositol phospholipase C, epsilon: 124374291.
1-Phosphatidyl-1D-myo-inositol 4-phosphate => 1-Phosphatidyl-D-myo-inositol. 1-Phosphatidyl-1D-myo-inositol 4-phosphate + H2O <=> 1-Phosphatidyl-D-myo-inositol + Orthophosphate (R11680, EC 3.1.3.-). Catalysed by phosphatidylinositol 4-phosphatase: Sac1 (124367776); phosphatidylinositol 4-phosphatase: sp3 (124359198).
1-Phosphatidyl-D-myo-inositol => 1-Phosphatidyl-1D-myo-inositol 5-phosphate. ATP + 1-Phosphatidyl-D-myo-inositol <=> ADP + 1-Phosphatidyl-1D-myo-inositol 5-phosphate (R10951, EC 2.7.1.150). Catalysed by 1-phosphatidylinositol-3-phosphate 5-kinase: 124355548, 124372780.

[Other genes on the map]
124353687: putative inositol monophosphatase 3 [K15759; EC 3.1.3.7]
Itpr (124368672): inositol 1,4,5-trisphosphate receptor isoform X1 [K04958]
124367744: LOW QUALITY PROTEIN: calcium-dependent protein kinase C-like [K02677; EC 2.7.11.13]
124360463: calmodulin [K02183]
124363844: calmodulin-4-like [K02183]
124366479: calmodulin-beta-like isoform X1 [K02183]
124366480: calmodulin-A-like [K02183]
124373215: calmodulin-like protein 4 [K02183]
